Nitrogen metabolism - Streptomyces kanamyceticus
KEGG pathway ska00910
Organism: Streptomyces kanamyceticus (Prokaryotes > Bacteria > Actinomycetota > Streptomyces)
The steps and any description are KEGG's general ones. This genome's genes are matched to them by orthology.
Class: Metabolism > Energy metabolism

The biological process of the nitrogen cycle is a complex interplay among different microorganisms catalyzing different reactions, where nitrogen is found in various oxidation states ranging from +5 in nitrate to -3 in ammonia. The core nitrogen cycle involves four reduction pathways and two oxidation pathways. Nitrogen fixation is the process of reducing atmospheric molecular nitrogen to ammonia, a biologically useful reduced form incorporated into amino acids and other vital compounds. The ability of fixing atmospheric nitrogen by the nitrogenase enzyme complex is present in restricted prokaryotes (diazotrophs). The other reduction pathways are assimilatory nitrate reduction and dissimilatory nitrate reduction both for conversion to ammonia, and denitrification. Denitrification is a respiration in which nitrate or nitrite is reduced as a terminal electron acceptor under low oxygen or anoxic conditions, producing gaseous nitrogen compounds (N2, NO and N2O) to the atmosphere. The two oxidation pathways are nitrification and anaerobic ammonium oxidation (anammox). Nitrification is the oxidation of ammonia (NH3) with oxygen into nitrite followed by the oxidation of nitrite into nitrate. The first step is performed by ammonia-oxidizing microorganisms (e.g., Nitrosomonas and Nitrosococcus) and the second step by nitrite-oxidizing microorganisms (e.g., Nitrobacter). Anammox is a biochemical process of oxidizing ammonium (NH4+) into dinitrogen gas (N2) using nitrite as an electron acceptor. It occurs in the anammoxosome, a membrane bound compartment inside the cytoplasm, of anammox bacteria (e.g., Planctomycetes).

Dissimilatory nitrate reduction, nitrate => ammonia (module M00530, complete in this genome)
Step 1: Nitrate => Nitrite. Nitrite + Acceptor + H2O <=> Nitrate + Reduced acceptor (R00798, EC 1.7.99.-). Catalysed by assimilatory nitrate reductase electron transfer subunit: CP970_29770; nitrate reductase / nitrite oxidoreductase, alpha subunit: CP970_05735, CP970_13215, CP970_14675; nitrate reductase / nitrite oxidoreductase, beta subunit: narH (CP970_05740), narH (CP970_13220), narH (CP970_14680); nitrate reductase gamma subunit: narI (CP970_05750), narI (CP970_13230), narI (CP970_14690). Alternatively: Nitrate + Hydroquinone <=> Nitrite + Quinone + H2O (R09497, EC 1.7.5.1). Catalysed by nitrate reductase / nitrite oxidoreductase, alpha subunit: CP970_05735, CP970_13215, CP970_14675; nitrate reductase / nitrite oxidoreductase, beta subunit: narH; nitrate reductase gamma subunit: narI.
Step 2: Nitrite => Ammonia. Ammonia + 3 NAD+ + 2 H2O <=> Nitrite + 3 NADH + 3 H+ (R00787, EC 1.7.1.15). Catalysed by nitrite reductase (NADH) large subunit: CP970_25330, CP970_29765; nitrite reductase (NADH) small subunit: CP970_29760.

Further reactions
  Ammonia => L-Glutamine. ATP + L-Glutamate + Ammonia <=> ADP + Orthophosphate + L-Glutamine (R00253, EC 6.3.1.2). Catalysed by glutamine synthetase: CP970_29640, CP970_31305, CP970_31465, glnA (CP970_31575), CP970_35665.
  L-Glutamate <=> Ammonia. L-Glutamate + NAD+ + H2O <=> 2-Oxoglutarate + Ammonia + NADH + H+ (R00243, EC 1.4.1.2). Catalysed by glutamate dehydrogenase: CP970_26670.
  L-Glutamate <=> Ammonia. L-Glutamate + NADP+ + H2O <=> 2-Oxoglutarate + Ammonia + NADPH + H+ (R00248, EC 1.4.1.13). Catalysed by glutamate synthase (NADPH) large chain: CP970_32570; glutamate synthase (NADPH) small chain: CP970_32575.
  L-Glutamine => L-Glutamate. 2 L-Glutamate + NADP+ <=> L-Glutamine + 2-Oxoglutarate + NADPH + H+ (R00114, EC 1.4.1.13). Catalysed by glutamate synthase (NADPH) large chain: CP970_32570; glutamate synthase (NADPH) small chain: CP970_32575.
  CO2 => HCO3-. HCO3- + H+ <=> CO2 + H2O (R10092, EC 4.2.1.1). Catalysed by carbonic anhydrase: CP970_04095, CP970_18340, CP970_19670, CP970_32215, CP970_39360.
  HCO3- + Cyanate => Carbamate. Cyanate + H+ + HCO3- <=> CO2 + Carbamate (R03546, EC 4.2.1.104). Catalysed by cyanate lyase: cynS (CP970_18335).
  2-Nitropropane => Nitrite. Ethylnitronate + Oxygen + Reduced FMN <=> Acetaldehyde + Nitrite + FMN + H2O (R00025, EC 1.13.12.16). Catalysed by nitronate monooxygenase: CP970_00855, CP970_29245.

Other genes on the map
  CP970_25335: NarK family nitrate/nitrite MFS transporter [K02575]
  CP970_25350: NarK family nitrate/nitrite MFS transporter [K02575]
  CP970_26930: NarK/NasA family nitrate transporter [K02575]
  CP970_32890: NarK/NasA family nitrate transporter [K02575]

Modules complete in this genome
  Dissimilatory nitrate reduction, nitrate => ammonia (M00530)
